Isopentenyl diphosphate biosynthesis via mevalonate pathway in Vespula germanica

Class: Isoprenoid biosynthesis. Proteins placed by automatic annotation (unreviewed entries).

Sub-pathway: isopentenyl diphosphate from (R)-mevalonate
Step 1 of 3: mevalonate kinase (EC 2.7.1.36). Genes: HZH68_002643 (A0A834NMP2)
  (R)-mevalonate + ATP = (R)-5-phosphomevalonate + ADP + H(+) [RHEA:17065]

Not placed at a step:
Member: 5'-(N(7)-methylguanosine 5'-triphospho)-[mRNA] hydrolase (EC 3.6.1.62). Genes: HZH68_001243 (A0A834U6T9)
  a 5'-end (N(7)-methyl 5'-triphosphoguanosine)-ribonucleoside in mRNA + H2O = N(7)-methyl-GDP + a 5'-end phospho-ribonucleoside in mRNA + 2 H(+) [RHEA:67484]
